EMBL GEMs Rhodococcus kunmingensis DSM 45001, a genome-scale metabolic model of Rhodococcus kunmingensis DSM 45001: subsystems with one or two reactions
The model file names no subsystems; reactions are grouped by the subsystem or pathway that their identifiers have in BiGG, VMH, KEGG or MetaCyc, so a group may be only a fragment of its pathway.

Benzoate degradation
- CoA + 3-Oxoadipyl-CoA => Acetyl-CoA + Succinyl-CoA in the cytosol. 3-oxoadipyl-CoA thiolase (EC 2.3.1.174), encoded by WP_068269025.1 or WP_068273189.1 or WP_068274052.1 or WP_068280525.1.

Urea cycle and metabolism of amino groups
- 4-Aminobutanal + H2O + NADP+ => 4-Aminobutanoate + 2 H+ + NADPH in the cytosol. 4-Aminobutyraldehyde:NAD+ oxidoreductase (EC 1.2.1.3), encoded by WP_068278843.1.

Aminosugars metabolism
- N-Acetyl-D-glucosamine 6-phosphate <=> N-Acetyl-D-glucosamine 1-phosphate in the cytosol. Phosphoacetylglucosamine mutase (EC 5.4.2.3), encoded by WP_068272118.1.

Propanoate metabolism
- ATP + CoA + Propionate (n-C3:0) => AMP + Propanoyl-CoA + Diphosphate in the cytosol. Acetyl-CoA synthase (propionate) (EC 6.2.1.17), encoded by WP_068279532.1 or WP_068279784.1.
- ATP + Bicarbonate + Propanoyl-CoA => ADP + H+ + (S)-Methylmalonyl-CoA + Phosphate in the cytosol. Propionyl-CoA carboxylase (EC 6.4.1.3), encoded by (WP_068269658.1 and WP_084436714.1) or (WP_068271070.1 and WP_068271196.1) or (WP_068271070.1 and WP_068276664.1) or (WP_068271196.1 and WP_068278850.1).

Purine synthesis
- Adenosine + GTP => AMP + GDP + H+ in the cytosol. Adenosine kinase, encoded by WP_068280215.1.
- Adenosine + DGTP => AMP + DGDP + H+ in the cytosol. Adenosine kinase, encoded by WP_068280215.1.

Transport of unknown mechanism
- Acetamide [extracellular space] <=> Acetamide [cytosol]. Acetamide transport, extracellular, no gene assigned.

Thiamine metabolism
- 5-amino-1-(5-phospho-D-ribosyl)imidazole + 2 H+ => 4-Amino-5-hydroxymethyl-2-methylpyrimidine + Glycolaldehyde + Phosphate in the cytosol. 4 amino 5 hydroxymethyl 2 methylpyrimidine synthetase, encoded by WP_084436784.1.

IMP Biosynthesis
- 5-amino-1-(5-phospho-D-ribosyl)imidazole + CO2 <=> 5-amino-1-(5-phospho-D-ribosyl)imidazole-4-carboxylate + H+ in the cytosol. Phosphoribosylaminoimidazole carboxylase (EC 4.1.1.21), encoded by (WP_068276249.1 and WP_068276266.1) or (WP_068276249.1 and WP_084436711.1).

Glycerolipid metabolism
- D-Glyceraldehyde + H+ + NADPH => Glycerol + NADP+ in the cytosol. Alcohol dehydrogenase  glycerol  NADP (EC 1.1.1.72), encoded by WP_068273476.1 or WP_068273752.1.
- D-Glyceraldehyde + H2O + NAD+ => (R)-Glycerate + 2 H+ + NADH in the cytosol. D-Glyceraldehyde dehydrogenase (EC 1.2.1.3), encoded by WP_068278843.1 or WP_068280910.1.

Ubiquinone Biosynthesis
- 2-Demethylmenaquinone 8 + S-Adenosyl-L-methionine + H+ => S-Adenosyl-L-homocysteine + Menaquinol 8 in the cytosol. S-adenosylmethione:2-demthylmenaquinone methyltransferase (menaquinone 8), encoded by WP_068277851.1.

Phenylalanine, tyrosine and tryptophan biosynthesis
- Chorismate + Ammonium => Anthranilate + H+ + H2O + Pyruvate in the cytosol. Anthranilate synthase 2 (EC 4.1.3.27), no gene assigned.

Alternate Carbon and Nitrogen source, Amines and Polyamines Metabolism
- Betaine aldehyde + H2O + NADP+ => Glycine betaine + 2 H+ + NADPH in the cytosol. Betaine-aldehyde dehydrogenase (EC 1.2.1.8), encoded by WP_068269754.1 or WP_068270075.1.
- H2O + Choline sulfate => Choline + H+ + Sulfate in the cytosol. CHOLINE-SULFATASE-RXN (EC 3.1.6.6), encoded by WP_068274921.1.

Butanoate metabolism
- NAD+ + R R 2 3 Butanediol <=> H+ + NADH + R Acetoin in the cytosol. R R  butanediol dehydrogenase (EC 1.1.1.4), encoded by WP_068278990.1.
- CO2 + H2O <=> H+ + Bicarbonate in the cytosol. HCO3 equilibration reaction (EC 4.2.1.1), encoded by WP_068273368.1 or WP_068279225.1 (can also be spontaneous).

Cellulose Metabolism
- 2 H2O + Cellulose (n=6 repeating units) => 3 Cellobiose in the cytosol. Celluase, no gene assigned.

Methanogenesis
- H2O + 2 Ferredoxin (oxidized) 2[4Fe-4S] + Carbon monoxide => CO2 + 2 H+ + 2 Ferredoxin (reduced) 2[4Fe-4S] in the cytosol. CODH2r, encoded by WP_068274229.1 and WP_068274230.1 and WP_068274232.1.

Purine metabolism
- ATP + Deoxyguanosine => ADP + DGMP + H+ in the cytosol. Deoxyguanosine kinase (EC 2.7.1.113, 2.7.1.145, 2.7.1.74), no gene assigned.
- ATP + IDP => ADP + ITP in the cytosol. Nucleoside diphosphate kinase  ATPIDP (EC 2.7.4.6), encoded by WP_068273858.1.

UTP/CTP de novo Synthesis
- (S)-Dihydroorotate + Menaquinone 6 <=> Orotate + Menaquinol 6 in the cytosol. DHORD3 (EC 1.3.3.1), encoded by WP_068273485.1.

Riboflavin metabolism
- GTP + 3 H2O => Formate + 2 H+ + Diphosphate + 2 5 Diamino 6 hydroxy 4 5 phosphoribosylamino pyrimidine in the cytosol. GTP cyclohydrolase II, encoded by WP_068270507.1 or WP_068271210.1.
- H+ + H2O + 2 5 Diamino 6 hydroxy 4 5 phosphoribosylamino pyrimidine => 5-Amino-6-(5'-phosphoribosylamino)uracil + Ammonium in the cytosol. Diaminohydroxyphosphoribosylaminopyrimidine deaminase, encoded by WP_068271438.1.

Fatty acid synthesis
- 3 H+ + Malonyl-[acyl-carrier protein] + 2 NADPH + Octadecanoyl-ACP (n-C18:0ACP) => Acyl carrier protein + CO2 + H2O + 2 NADP+ + Eicosanoyl-ACP (n-C20:0) in the cytosol. Fatty acid biosynthesis (n-C20:0), no gene assigned.

Methane metabolism
- Formate + NAD+ => CO2 + NADH in the cytosol. Formate dehydrogenase (EC 1.2.1.2), encoded by WP_068270686.1 and WP_068272503.1.

Wood Ljungadhl Pathway
- CO2 + H+ + Ferredoxin (reduced form 4:2) => Formate + Ferredoxin (oxidized form 4:2) in the cytosol. Formate Dehydrogenase(Ferredoxin dependent), encoded by WP_068273382.1 or WP_068273522.1.

Phosphate and sulfur
- O2 + Flavin mononucleotide reduced + Hexanesulfonate => FMN + H+ + H2O + Sulfite + Hexanal in the cytosol. FMN dependent monooxygenase  hexanesulfonate, encoded by WP_068269269.1.
- O2 + Taurine + Flavin mononucleotide reduced => FMN + H+ + H2O + Sulfite + Aminoacetaldehyde in the cytosol. FMN dependent monooxygenase  taurine, encoded by WP_068269269.1.

Membrane bioenergetics
- FMN + H+ + NADPH => NADP+ + Flavin mononucleotide reduced in the cytosol. FMN reductase  NADPH dependent, encoded by WP_084436533.1.

Photosynthesis
- H+ + NADP+ + 2 Reduced ferredoxin <=> NADPH + 2 Oxidized ferredoxin in the cytosol. Ferredoxin---NADP+ reductase (EC 1.18.1.2), no gene assigned.
- H+ + NADPH + 0.5 O2 => H2O + NADP+ in the cytosol. Mehler reaction (EC 1.6.3.2), encoded by WP_084435831.1.

Respiratory chain
- NADP+ + Reduced ferredoxin <=> H+ + NADPH + Oxidized ferredoxin in the cytosol. FRDO (EC 1.18.1.2), encoded by WP_068272015.1 and WP_068272019.1.

Putative Transporters
- D-Galactarate [extracellular space] + H+ [extracellular space] <=> D-Galactarate [cytosol] + H+ [cytosol]. D-galactarte transport via proton symport, reversible, no gene assigned.
- 4-Aminobutanoate [cytosol] + L-Glutamate [extracellular space] <=> L-Glutamate [cytosol] + 4-Aminobutanoate [extracellular space]. 4-aminobutyrate/glutamate antiport, encoded by WP_084436585.1.

One carbon pool by folate
- 5,6,7,8-Tetrahydrofolate + S Aminomethyldihydrolipoylprotein => 5,10-Methylenetetrahydrofolate + Ammonium + Dihydrolipolprotein in the cytosol. Glycine cleavage complex (EC 2.1.2.10), encoded by WP_068273062.1 or WP_068275268.1.

Glucan Metabolism
- 3 H2O + Beta-1,3/1,4-glucan (Barley, n=4, Glc beta1->3,4 Glc) => 4 D-Glucose in the cytosol. Glucan hydrolysis by beta-1,4- and beta-1,3 glucosidase, encoded by WP_068279359.1.
- 5 H2O + Beta-1,3/1,4-glucan (Barley, n=6, Glc beta1->3,4 Glc) => 6 D-Glucose in the cytosol. Glucan hydrolysis by beta-1,4- and beta-1,3 glucosidase, encoded by WP_068279359.1.

Glyoxylate and dicarboxylate metabolism
- Glycolate + O2 => Glyoxylate + Hydrogen peroxide in the cytosol. Glycolate oxidase (EC 1.1.3.15), encoded by WP_068274118.1 or WP_068280618.1.
- Glyoxylate + H2O + NAD+ => 2 H+ + NADH + Oxalate in the cytosol. Glyoxylate oxidase, encoded by WP_068278843.1 or WP_068280910.1.

Glyoxylate Metabolism
- ATP + (R)-Glycerate => 3-Phospho-D-glycerate + ADP + H+ in the cytosol. Glycerate kinase (EC 2.7.1.31), encoded by WP_068274702.1.
- ATP + CoA + Oxalate => AMP + Oxalyl-CoA + Diphosphate in the cytosol. OXACOAL (EC 6.2.1.8), no gene assigned.

Calvin cycle/Pentose phosphate pathway
- (R)-S-Lactoylglutathione <=> Reduced glutathione + Methylglyoxal in the cytosol. Glyoxalase I; Ni-dependent (EC 4.4.1.5), encoded by WP_068277703.1.

Glutathione metabolism
- 2 Reduced glutathione + Hydrogen peroxide => Oxidized glutathione + 2 H2O in the cytosol. Glutathione peridoxase (EC 1.11.1.9), encoded by WP_084436341.1.
- ATP + 2 H2O + 5-Oxoproline => ADP + L-Glutamate + H+ + Phosphate in the cytosol. 5-Oxoproline amidohydrolase (ATP-hydrolysing) (ir) (EC 3.5.2.9), encoded by WP_068279267.1.

Tyrosine metabolism
- 2-Hydroxyhepta-2-4-dienedioate <=> 2-Oxohept-3-ene-1,7-dioate in the cytosol. 2-hydroxyhepta-2,4-diene-1,7-dioate isomerase, encoded by WP_068273499.1.
- H2O + 2-Oxohept-3-ene-1,7-dioate => 2,4-Dihydroxyhept-2-enedioate in the cytosol. 2-oxo-hept-3-ene-1,7-dioate hydratase (EC 4.2.1.-), encoded by WP_068270995.1.

Terpenoid backbone biosynthesis
- Hydroxymethylglutaryl CoA => Acetoacetate + Acetyl-CoA in the cytosol. Hydroxymethylglutaryl-CoA lyase (EC 4.1.3.4), encoded by WP_084436285.1.

Energy Metabolism
- 2 H2 + NADP+ + Ferredoxin (oxidized form 4:2) <=> 3 H+ + NADPH + Ferredoxin (reduced form 4:2) in the cytosol. Ferredoxin NADPH linked hydrogenase, no gene assigned.
- FADH2 + Ubiquinone => FAD + Ubiquinol in the cytosol. Succinate dehydrogenase cytochrome b, encoded by WP_068271774.1.

Citrate cycle (TCA cycle)
- Isocitrate + NAD+ <=> 2-Oxoglutarate + CO2 + NADH in the cytosol. Isocitrate dehydrogenase (NAD) (EC 1.1.1.41), encoded by WP_068280099.1.

Channel-type facilitator
- Potassium [cytosol] + H+ [extracellular space] => H+ [cytosol] + Potassium [extracellular space]. Potassium transport out via proton antiport, encoded by WP_068277230.1 or WP_068278609.1 or WP_084436693.1.
- Nitrite [cytosol] => Nitrite [extracellular space]. Nitrite transport, extracellular, encoded by WP_068280950.1.

Laminarine Metabolism
- H2O + Laminaribiose => 2 D-Glucose in the cytosol. Laminaribiase, encoded by WP_068279359.1.

Fructose and mannose metabolism
- GTP + H+ + D-Mannose 1-phosphate => GDP-D-mannose + Diphosphate in the cytosol. Mannose 1 phosphate guanylyltransferase (EC 2.7.7.13), encoded by WP_068273241.1.
- NAD+ + D-Sorbitol => D-Fructose + H+ + NADH in the cytosol. D sorbitol dehydrogenase  D fructose producing (EC 1.1.1.15), encoded by WP_068278990.1.

Inositol phosphate metabolism
- D-Glucose 6-phosphate => 1D-myo-Inositol 1-phosphate in the cytosol. Myo Inositol 1 phosphate synthase (EC 5.5.1.4), encoded by WP_068278856.1.

1 2 Propanediol Catabolism
- CoA + NAD+ + Propanal <=> H+ + NADH + Propanoyl-CoA in the cytosol. Methylmalonate-semialdehyde dehydrogenase (propanol) (EC 1.2.1.87), encoded by WP_068268895.1.

Inositol Metabolism
- CoA + Malonate semialdehyde + NAD+ => Acetyl-CoA + CO2 + NADH in the cytosol. Methylmalonate-semialdehyde dehydrogenase (malonic semialdehyde) (EC 1.2.1.27), encoded by WP_068268895.1.

Sugar Metabolism
- Maltoheptaose => Maltooligosyltrehalose in the cytosol. MOTS, encoded by WP_068276028.1.
- H2O + Maltooligosyltrehalose => Maltopentaose + Trehalose in the cytosol. MOTH, encoded by WP_068276024.1.

NAD Metabolism
- ATP + Deamino-NAD+ + L-Glutamine + H2O => AMP + L-Glutamate + H+ + NAD+ + Diphosphate in the cytosol. Nicotinate-mononucleotide adenylyltransferase (EC 6.3.5.1), encoded by WP_068268744.1.
- H2O + NMN => Phosphate + N Ribosylnicotinamide C11H15N2O5 in the cytosol. Nicotinamide ribonucleotide phosphohydrolase (EC 3.1.3.5), no gene assigned.

Nicotinate and nicotinamide metabolism
- H+ + Nicotinate + 5-Phospho-alpha-D-ribose 1-diphosphate => Nicotinate D-ribonucleotide + Diphosphate in the cytosol. NAPRTase (EC 2.4.2.11), encoded by WP_084436332.1.

Other
- H+ + Ammonia <=> Ammonium in the cytosol. Ammomnium proton dissociation, spontaneous (no gene).

Biomass and maintenance functions
- ATP + H2O => ADP + H+ + Phosphate in the cytosol. Nucleoside-triphosphatase (ATP) (EC 3.6.4.9), encoded by WP_068274455.1 or WP_068275677.1 or WP_068280421.1 or WP_084435933.1.
- ATP + H2O => ADP + H+ + Phosphate in the cytosol. ATP maintenance requirement (EC 3.6.1.15, 3.6.1.3, 3.6.1.5), spontaneous (no gene).

Nitrite metabolism
- Nitrate + Reduced thioredoxin => H2O + Nitrite + Oxidized thioredoxin in the cytosol. NTRARz, encoded by WP_068280199.1.

Amino acids and related molecules
- 2-Oxoglutarate + L Ornithine => L-Glutamate + L-Glutamate 5-semialdehyde in the cytosol. Ornithine transaminase (EC 2.6.1.13), encoded by WP_068271721.1.
- N2-Acetyl-L-ornithine + L-Glutamate <=> N-Acetyl-L-glutamate + L Ornithine in the cytosol. Ornithine transacetylase (EC 2.3.1.35), no gene assigned.

Gluconeogenesis
- H+ + Pyruvate + Lipoamide => CO2 + S-Acetyldihydrolipoamide in the cytosol. Pyruvate dehydrogenase (lipoamide) (EC 1.2.4.1), encoded by WP_068280492.1.
- CoA + S-Acetyldihydrolipoamide <=> Acetyl-CoA + Dihydrolipoamide in the cytosol. Pyruvate dehydrogenase (dihydrolipoamide) reversible (EC 2.3.1.12), encoded by WP_084436870.1.

Respiration
- ATP + Diphosphate => ADP + Inorganic triphosphate in the cytosol. Polyphosphate kinase, encoded by WP_068278056.1 or WP_084435898.1.
- ATP + Phosphate => ADP + Diphosphate in the cytosol. Polyphosphate kinase, encoded by WP_068278056.1.

CoA Biosynthesis
- D-4'-Phosphopantothenate + ATP + L-Cysteine => N-((R)-4-Phosphopantothenoyl)-L-cysteine + AMP + H+ + Diphosphate in the cytosol. 4'-Phosphopantothenate:L-cysteine ligase (EC 6.3.2.5), encoded by WP_068279154.1.

Vitamin B6 metabolism
- O2 + Pyridoxine => Hydrogen peroxide + Pyridoxal in the cytosol. Pyridoxine oxidase (EC 1.4.3.5), encoded by WP_068269733.1 or WP_068273650.1.

Pyridoxine Metabolism
- 2 Hydrogen peroxide + Pyridoxamine => 2 H2O + Ammonium + 0.5 O2 + Pyridoxal in the cytosol. Pyridoxal oxidase (EC 1.4.3.5), encoded by WP_068269733.1 or WP_068273650.1.

Nucleotides
- ATP + H+ + Sulfate => Adenosine 5'-phosphosulfate + Diphosphate in the cytosol. Sulfate adenylyltransferase (EC 2.7.7.4), encoded by WP_068274001.1 and WP_068274003.1.

Secondary transporters
- H+ [extracellular space] + D-Sorbitol [extracellular space] => H+ [cytosol] + D-Sorbitol [cytosol]. D sorbitol transport in via proton symport, no gene assigned.

Cofactor Metabolism
- Isochorismate + Succinic semialdehyde => 2-Succinyl-6-hydroxy-2,4-cyclohexadiene-1-carboxylate + Pyruvate in the cytosol. SHCHCS, encoded by WP_068277768.1.
- Fe2+ + Sirohydrochlorin 2 => 2 H+ + Siroheme in the cytosol. SHCHF2, encoded by WP_084436150.1.

Oxidoreduction of electron transfer metabolites
- H+ + NADPH + Succinyl-CoA <=> CoA + NADP+ + Succinic semialdehyde in the cytosol. Succinyl-coA reductase (NADPH) (EC 1.2.1.76), encoded by WP_068274942.1.

Cofactor and Prosthetic Group Metabolism
- Hydrogen peroxide + Reduced thioredoxin => 2 H2O + Oxidized thioredoxin in the cytosol. Hydrogen peroxide reductase (thioredoxin) (EC 1.11.1.16), encoded by WP_084436341.1 or (WP_068269182.1 and WP_068275688.1) or (WP_068275688.1 and WP_068276112.1).

Tryptophan metabolism
- 2-Oxoglutarate + L-Tryptophan <=> L-Glutamate + Indolepyruvate in the cytosol. Tryptophan transaminase (EC 2.6.1.27), encoded by WP_068273293.1 or WP_068278684.1.

UREA CYCLE
- 2 H+ + H2O + Urea => CO2 + 2 Ammonium in the cytosol. Urease (EC 3.5.1.5), encoded by WP_068269104.1 and WP_068269107.1 and WP_068269109.1.

Nucleotides and nucleic acids
- 2 H2O + O2 + Urate => Allantoin + CO2 + Hydrogen peroxide in the cytosol. Uricase (EC 1.7.3.3), encoded by WP_068276658.1.

Xylan Metabolism
- 2 H2O + Xylotriose <=> 3 D-Xylose in the cytosol. Exo-xylosidase, encoded by WP_068279359.1.
- H2O + Xylobiose <=> 2 D-Xylose in the cytosol. Exo-xylosidase, encoded by WP_068279359.1.